Pathway: beta-Lactam resistance - Candidatus Liberibacter africanus
KEGG pathway lau01501
Organism: Candidatus Liberibacter africanus (Prokaryotes > Bacteria > Alphaproteobacteria > Liberibacter)
Genes are placed on KEGG's reference pathway by orthology. The organism may not use every step.
Class: Human Diseases > Drug resistance: antimicrobial

Interactions and regulation (reference wiring, genes placed by orthology)
- Key: -> activation, -| inhibition, => induced expression, =| repressed expression, --- binding, -+- dissociation, ..> indirect effect, -/- lost interaction, ... state change.
- beta-Lactam antibiotics -| G293_02065 [mrcA]; G293_05165 [ftsI]

Genes
- G293_00130: N-acetyl-beta-glucosaminidase [K01207; EC 3.2.1.52]
- G293_02065: penicillin binding peptidoglycan synthetase protein [K05366; EC 2.4.99.28, 3.4.16.4]
- G293_05165: penicillin-binding transmembrane protein [K03587; EC 3.4.16.4]
